Heparin biosynthesis in Anser cygnoides

Class: Glycan metabolism. Proteins placed by automatic annotation (unreviewed entries).

Member: heparosan-N-sulfate-glucuronate 5-epimerase (EC 5.1.3.17). Genes: GLCE (A0A8B9E6M7)
  [heparosan-N-sulfate](n) = [heparan-N-sulfate](n) [RHEA:20197]
Member: [heparan sulfate]-glucosamine N-sulfotransferase (EC 2.8.2.8). Genes: ENSACDG00005000726.1 (A0A8B9D326)
  alpha-D-glucosaminyl-[heparan sulfate](n) + 3'-phosphoadenylyl sulfate = N-sulfo-alpha-D-glucosaminyl-[heparan sulfate](n) + adenosine 3',5'-bisphosphate + 2 H(+) [RHEA:21980]
Other members. Genes: ENSACDG00005001118.1 (A0A8B9D5F4), ENSACDG00005012933.1 (A0A8B9E8F6), ENSACDG00005001131.1 (A0A8B9IEG2)
